Organism: Marmota marmota marmota. Proteins placed by automatic annotation (unreviewed entries).

Sub-pathway: L-kynurenine from L-tryptophan
Step 1 of 2: tryptophan 2,3-dioxygenase (EC 1.13.11.11). Genes: TDO2 (A0A8C5YU62)
  L-tryptophan + O2 = N-formyl-L-kynurenine [RHEA:24536]
Step 2 of 2: arylformamidase (EC 3.5.1.9). Genes: AFMID (A0A8C5Z7A1)
  N-formyl-L-kynurenine + H2O = L-kynurenine + formate + H(+) [RHEA:13009]

Pathway: L-tryptophan degradation via kynurenine pathway (amino-acid degradation) in Marmota marmota marmota.
